Organism: Enorma massiliensis. Proteins placed by automatic annotation (unreviewed entries).

Member: D-alanine--D-alanine ligase (EC 6.3.2.4). Genes: ddl (B5G21_06075, A0A1Y3U1T8), ddl (B5G21_04735, A0A1Y3U3W0)
  2 D-alanine + ATP = D-alanyl-D-alanine + ADP + phosphate + H(+) [RHEA:11224]
Member: UDP-N-acetylmuramate dehydrogenase (EC 1.3.1.98). Genes: murB (B5G21_01235, A0A1Y3U751), murB (B5G21_05715, A0A1Y3UCK8)
  UDP-N-acetyl-alpha-D-muramate + NADP(+) = UDP-N-acetyl-3-O-(1-carboxyvinyl)-alpha-D-glucosamine + NADPH + H(+) [RHEA:12248]
Member: glutamate racemase (EC 5.1.1.3). Genes: murI (B5G21_02355, A0A1Y3UCM3)
  L-glutamate = D-glutamate [RHEA:12813]
Member: UDP-N-acetylmuramoyl-L-alanine--D-glutamate ligase (EC 6.3.2.9). Genes: murD (B5G21_01255, A0A1Y3UGS8)
  UDP-N-acetyl-alpha-D-muramoyl-L-alanine + D-glutamate + ATP = UDP-N-acetyl-alpha-D-muramoyl-L-alanyl-D-glutamate + ADP + phosphate + H(+) [RHEA:16429]
Member: UDP-N-acetylglucosamine 1-carboxyvinyltransferase (EC 2.5.1.7). Genes: murA (B5G21_09465, A0A1Y3TY85)
  phosphoenolpyruvate + UDP-N-acetyl-alpha-D-glucosamine = UDP-N-acetyl-3-O-(1-carboxyvinyl)-alpha-D-glucosamine + phosphate [RHEA:18681]
Member: UDP-N-acetylmuramate--L-alanine ligase (EC 6.3.2.8). Genes: murC (B5G21_01240, A0A1Y3UBV4)
  UDP-N-acetyl-alpha-D-muramate + L-alanine + ATP = UDP-N-acetyl-alpha-D-muramoyl-L-alanine + ADP + phosphate + H(+) [RHEA:23372]
Member: UDP-N-acetylmuramoyl-tripeptide--D-alanyl-D-alanine ligase (EC 6.3.2.10). Genes: murF (B5G21_01265, A0A1Y3U740)
  D-alanyl-D-alanine + UDP-N-acetyl-alpha-D-muramoyl-L-alanyl-gamma-D-glutamyl-meso-2,6-diaminopimelate + ATP = UDP-N-acetyl-alpha-D-muramoyl-L-alanyl-gamma-D-glutamyl-meso-2,6-diaminopimeloyl-D-alanyl-D-alanine + ADP + phosphate + H(+) [RHEA:28374]
Member: phospho-N-acetylmuramoyl-pentapeptide-transferase (EC 2.7.8.13). Genes: mraY (B5G21_01260, A0A1Y3U727)
  UDP-N-acetyl-alpha-D-muramoyl-L-alanyl-gamma-D-glutamyl-meso-2,6-diaminopimeloyl-D-alanyl-D-alanine + di-trans,octa-cis-undecaprenyl phosphate = di-trans,octa-cis-undecaprenyl diphospho-N-acetyl-alpha-D-muramoyl-L-alanyl-D-glutamyl-meso-2,6-diaminopimeloyl-D-alanyl-D-alanine + UMP [RHEA:28386]
Member: undecaprenyldiphospho-muramoylpentapeptide beta-N-acetylglucosaminyltransferase (EC 2.4.1.227). Genes: murG (B5G21_01245, A0A1Y3UBN4)
  di-trans,octa-cis-undecaprenyl diphospho-N-acetyl-alpha-D-muramoyl-L-alanyl-D-glutamyl-meso-2,6-diaminopimeloyl-D-alanyl-D-alanine + UDP-N-acetyl-alpha-D-glucosamine = di-trans,octa-cis-undecaprenyl diphospho-[N-acetyl-alpha-D-glucosaminyl-(1->4)]-N-acetyl-alpha-D-muramoyl-L-alanyl-D-glutamyl-meso-2,6-diaminopimeloyl-D-alanyl-D-alanine + UDP + H(+) [RHEA:31227]
Other members. Genes: murE (B5G21_06250, A0A1Y3U218), B5G21_03075 (A0A1Y3U4K0)

Pathway: peptidoglycan biosynthesis (cell wall biogenesis) in Enorma massiliensis.
